570374.3 (emmamglass/ProbioticsAndWomensHealth): D-Alanine metabolism
Organism: Corynebacterium sanguinis
3 reactions and 6 genes.
The model file names no subsystems; reactions are grouped by the subsystem or pathway that their identifiers have in BiGG, VMH, KEGG or MetaCyc, so a group may be only a fragment of its pathway.
The model names genes by KEGG entries, such as csan:E3227_02125. These are probably homologs, not this organism's own genes.

1. ALAR, EC 5.1.1.1
   L-Alanine <-> D-Alanine  (cytosol)
   Genes: csan:E3227_02125 or rrs:RoseRS_2559 or caz:CARG_08065

2. D-Alanine:poly(ribitol phosphate) ligase (AMP-forming), EC 6.1.1.13
   (Ribitol phosphate)n + ATP + D-Alanine <-> O-D-Alanyl-poly(ribitol phosphate) + PPi + AMP + H+  (cytosol)
   Genes: mor:MOC_0192 or metx:A3862_01335

3. ALAALAr, EC 6.3.2.4
   ATP + 2 D-Alanine -> ADP + Phosphate + H+ + Ala-Ala  (cytosol)
   Genes: csan:E3227_09925